Pathway: Biosynthesis of various plant secondary metabolites - Aeromicrobium yanjiei
KEGG pathway aef00999
Organism: Aeromicrobium yanjiei (Prokaryotes > Bacteria > Actinomycetota > Aeromicrobium)
Projected from a reference pathway through KEGG orthologs, so not all of it need apply to this organism.
Class: Metabolism > Biosynthesis of other secondary metabolites

Reactions:
* L-Methionine => S-Adenosyl-L-methionine. Orthophosphate + Diphosphate + S-Adenosyl-L-methionine <=> ATP + L-Methionine + H2O (R00177, EC 2.5.1.6). Catalysed by S-adenosylmethionine synthetase: GEV26_10100.
* cis-beta-D-Glucosyl-2-hydroxycinnamate => cis-2-Hydroxycinnamate. cis-beta-D-Glucosyl-2-hydroxycinnamate + H2O <=> cis-2-Hydroxycinnamate + D-Glucose (R04998, EC 3.2.1.21). Catalysed by beta-glucosidase: GEV26_05015; beta-glucosidase: GEV26_11270.
